Purine metabolism in unclassified Lachnospiraceae (metagenomic species pangenome msp_0561)
Subsystem of Gut microbiome atlas model msp_0561, a genome-scale metabolic model of unclassified Lachnospiraceae (metagenomic species pangenome msp_0561). It holds 66 reactions.
The model file names no subsystems; reactions are grouped by the subsystem or pathway that their identifiers have in BiGG, VMH, KEGG or MetaCyc, so a group may be only a fragment of its pathway.

- H2O + ATP -> ADP + Phosphate + H+ in the cytosol. ATP phosphohydrolase (protein-secreting) (EC 3.6.1.3, 3.6.1.5, 3.6.1.8, 3.6.1.15, 3.6.3.1, 3.6.3.2, 3.6.3.3, 3.6.3.4, 3.6.3.5, 3.6.3.6, 3.6.3.7, 3.6.3.8, 3.6.3.9, 3.6.3.10, 3.6.3.11, 3.6.3.12, 3.6.3.14, 3.6.3.15, 3.6.3.16, 3.6.3.17, 3.6.3.18, 3.6.3.19, 3.6.3.20, 3.6.3.21, 3.6.3.22, 3.6.3.23, 3.6.3.24, 3.6.3.25, 3.6.3.26, 3.6.3.27, 3.6.3.28, 3.6.3.29, 3.6.3.30, 3.6.3.31, 3.6.3.32, 3.6.3.33, 3.6.3.34, 3.6.3.35, 3.6.3.36, 3.6.3.37, 3.6.3.38, 3.6.3.39, 3.6.3.40, 3.6.3.41, 3.6.3.42, 3.6.3.43, 3.6.3.44, 3.6.3.46, 3.6.3.47, 3.6.3.48, 3.6.3.49, 3.6.3.50, 3.6.3.51, 3.6.3.52, 3.6.3.53, 3.6.4.1, 3.6.4.2, 3.6.4.3, 3.6.4.4, 3.6.4.5, 3.6.4.6, 3.6.4.7, 3.6.4.8, 3.6.4.9, 3.6.4.10, 3.6.4.11, 3.6.1.-), no gene assigned.
- H2O + ATP -> PPi + AMP in the cytosol. ATP pyrophosphohydrolase (EC 3.6.1.8), no gene assigned.
- ATP -> PPi + cAMP in the cytosol. ATP pyrophosphate-lyase (cyclizing) (EC 4.6.1.1), no gene assigned.
- ATP + AMP <-> 2 ADP in the cytosol. ATP:AMP phosphotransferase (EC 2.7.4.3), no gene assigned.
- ATP + CO2 + NH3 <-> ADP + H+ + Carbamoylphosphate in the cytosol. ATP:carbamate phosphotransferase (EC 2.7.2.2), no gene assigned.
- H2O + AMP <-> ribose-5-phosphate + Adenine in the cytosol. AMP phosphoribohydrolase (EC 3.2.2.4), no gene assigned.
- PRPP + Adenine -> PPi + AMP in the cytosol. AMP:pyrophosphate phosphoribosyltransferase (EC 2.4.2.7, 2.4.2.8), no gene assigned.
- H2O + H+ + Adenine -> NH3 + HYXN in the cytosol. Adenine aminohydrolase (EC 3.5.4.2), no gene assigned.
- PRPP + HYXN -> PPi + IMP in the cytosol. IMP:pyrophosphate phosphoribosyltransferase (EC 2.4.2.8), no gene assigned.
- H2O + IMP -> Phosphate + H+ + Inosine in the cytosol. Inosine 5'-monophosphate phosphohydrolase (EC 3.1.3.5, 3.1.3.5), no gene assigned.
- H2O + Inosine <-> D-Ribose + HYXN in the cytosol. Inosine ribohydrolase (EC 3.2.2.1, 3.2.2.2, 3.2.2.8), no gene assigned.
- H2O + Adenosine <-> D-Ribose + Adenine in the cytosol. Adenosine ribohydrolase (EC 3.2.2.1, 3.2.2.7, 3.2.2.8), no gene assigned.
- H2O + Guanosine <-> D-Ribose + Guanine in the cytosol. Guanosine ribohydrolase (EC 3.2.2.1, 3.2.2.8), no gene assigned.
- H2O + Xanthosine <-> D-Ribose + XAN in the cytosol. Xanthosine ribohydrolase (EC 3.2.2.1, 3.2.2.8), no gene assigned.
- PRPP + XAN -> PPi + XMP in the cytosol. XMP:pyrophosphate phosphoribosyltransferase (EC 2.4.2.22, 2.4.2.8), no gene assigned.
- H2O + NAD + IMP <-> NADH + H+ + XMP in the cytosol. IMP:NAD+ oxidoreductase (EC 1.1.1.205), no gene assigned.
- ATP + NH3 + XMP <-> PPi + AMP + H+ + GMP in the cytosol. Xanthosine-5'-phosphate:ammonia ligase (AMP-forming) (EC 6.3.4.1, 6.3.5.2), no gene assigned.
- ATP + GMP <-> ADP + GDP in the cytosol. ATP:(d)GMP phosphotransferase (EC 2.7.4.8), no gene assigned.
- H2O + GMP -> Phosphate + H+ + Guanosine in the cytosol. Guanosine 5'-monophosphate phosphohydrolase (EC 3.1.3.5, 3.1.3.5), no gene assigned.
- Phosphate + H+ + Guanosine <-> Guanine + Ribose 1-phosphate in the cytosol. guanosine:orthophosphate ribosyltransferase (EC 2.4.2.1, 2.4.2.15), no gene assigned.
- PRPP + Guanine -> PPi + GMP in the cytosol. GMP:pyrophosphate phosphoribosyltransferase (EC 2.4.2.7, 2.4.2.8, 2.4.2.22), no gene assigned.
- Phosphate + H+ + Deoxyguanosine <-> Guanine + deoxyribose-1-phosphate in the cytosol. Deoxyguanosine:orthophosphate ribosyltransferase (EC 2.4.2.1, 2.4.2.4), no gene assigned.
- Phosphate + H+ + Deoxyadenosine <-> Adenine + deoxyribose-1-phosphate in the cytosol. Deoxyadenosine:orthophosphate ribosyltransferase (EC 2.4.2.1, 2.4.2.4), no gene assigned.
- Phosphate + H+ + Adenosine <-> Adenine + Ribose 1-phosphate in the cytosol. Adenosine:orthophosphate ribosyltransferase (EC 2.4.2.1), no gene assigned.
- Phosphate + H+ + Inosine <-> HYXN + Ribose 1-phosphate in the cytosol. inosine:orthophosphate ribosyltransferase (EC 2.4.2.1, 2.4.2.15), no gene assigned.
- Phosphate + H+ + Deoxyinosine <-> HYXN + deoxyribose-1-phosphate in the cytosol. Deoxyinosine:orthophosphate ribosyltransferase (EC 2.4.2.1, 2.4.2.4), no gene assigned.
- Phosphate + H+ + Xanthosine <-> XAN + Ribose 1-phosphate in the cytosol. Xanthosine:orthophosphate ribosyltransferase (EC 2.4.2.1), no gene assigned.
- H2O + ATP + L-Glutamine + XMP -> PPi + AMP + L-Glutamate + H+ + GMP in the cytosol. Xanthosine-5'-phosphate:L-glutamine amido-ligase (AMP-forming) (EC 6.3.5.2), no gene assigned.
- H2O + XMP -> Phosphate + H+ + Xanthosine in the cytosol. Xanthosine 5'-phosphate phosphohydrolase (EC 3.1.3.5, 3.1.3.5), no gene assigned.
- H2O + IMP <-> FAICAR in the cytosol. IMP 1,2-hydrolase (decyclizing) (EC 3.5.4.10), no gene assigned.
- GTP + L-Aspartate + IMP <-> Phosphate + GDP + 2 H+ + Adenylosuccinate in the cytosol. IMP:L-aspartate ligase (GDP-forming) (EC 6.3.4.4), no gene assigned.
- Adenylosuccinate <-> AMP + Fumarate in the cytosol. N6-(1,2-Dicarboxyethyl)AMP AMP-lyase (EC 4.3.2.2), no gene assigned.
- SAICAR <-> Fumarate + AICAR in the cytosol. 1-(5'-Phosphoribosyl)-5-amino-4-(N-succinocarboxamide)-imidazole (EC 4.3.2.2), no gene assigned.
- 10-Formyltetrahydrofolate + AICAR -> Tetrahydrofolate + FAICAR in the cytosol. 10-Formyltetrahydrofolate:5'-phosphoribosyl-5-amino-4- (EC 2.1.2.3), no gene assigned.
- H2O + AMP -> Phosphate + H+ + Adenosine in the cytosol. Adenosine 5'-monophosphate phosphohydrolase (EC 3.1.3.5, 3.1.3.5), no gene assigned.
- ATP + Adenosine -> ADP + AMP in the cytosol. ATP:adenosine 5'-phosphotransferase (EC 2.7.1.20, 2.7.1.74), no gene assigned.
- H2O + AppppA -> ATP + AMP in the cytosol. P1,P4-Bis(5'-adenosyl) tetraphosphate nucleotidohydrolase (EC 3.6.1.17), no gene assigned.
- H2O + GTP -> PPi + GMP in the cytosol. Guanosine 5'-triphosphate pyrophosphohydrolase (EC 3.6.1.8, 3.6.1.19), no gene assigned.
- ATP + GTP -> AMP + Guanosine 5'-triphosphate,3'-diphosphate in the cytosol. ATP:GTP 3'-pyrophosphotransferase (EC 2.7.6.5), no gene assigned.
- H2O + Guanosine 5'-triphosphate,3'-diphosphate -> Phosphate + H+ + Guanosine 3',5'-bis(diphosphate) in the cytosol. Guanosine 3'-diphosphate 5'-triphosphate 5'-phosphohydrolase (EC 3.6.1.11, 3.6.1.40), no gene assigned.
- GDP + Phosphoenolpyruvate -> Pyruvate + GTP in the cytosol. GTP:pyruvate O2-phosphotransferase (EC 2.7.1.40), no gene assigned.
- GTP -> PPi + cGMP in the cytosol. GTP pyrophosphate-lyase (cyclizing) (EC 4.6.1.1, 4.6.1.2), no gene assigned.
- H2O + 2 H+ + Ureidoglycolate <-> CO2 + 2 NH3 + Glyoxalate in the cytosol. Ureidoglycolate amidohydrolase (decarboxylating) (EC 3.5.3.19), no gene assigned.
- H2O + 3-phosphoadenylylsulfate -> Adenosine 3-5-bisphosphate + Sulfate + H+ in the cytosol. 3'-Phosphoadenylylsulfate nucleotidohydrolase (EC 3.6.1.9, 3.6.2.2), no gene assigned.
- ATP + Sulfate + H+ -> PPi + APS in the cytosol. ATP:sulfate adenylyltransferase (EC 2.7.7.4), no gene assigned.
- H2O + ITP -> PPi + IMP in the cytosol. Inosine 5'-triphosphate pyrophosphohydrolase (EC 3.6.1.8, 3.6.1.19), no gene assigned.
- H2O + ADPribose -> AMP + ribose-5-phosphate in the cytosol. ADPribose ribophosphohydrolase (EC 3.6.1.13), no gene assigned.
- H2O + L-Glutamine + PRPP -> PPi + L-Glutamate + 5-Phosphoribosylamine in the cytosol. 5-Phosphoribosylamine:pyrophosphate phosphoribosyltransferase (EC 2.4.2.14), no gene assigned.
- ATP + Glycine + 5-Phosphoribosylamine -> ADP + Phosphate + H+ + GAR in the cytosol. 5-Phospho-D-ribosylamine:glycine ligase (ADP-forming) (EC 6.3.4.13), no gene assigned.
- 10-Formyltetrahydrofolate + GAR -> H+ + Tetrahydrofolate + N-Formyl-GAR in the cytosol. 10-Formyltetrahydrofolate:5'-phosphoribosylglycinamide (EC 2.1.2.2), no gene assigned.
- H2O + ATP + L-Glutamine + N-Formyl-GAR -> ADP + Phosphate + L-Glutamate + H+ + 5'-Phosphoribosylformylglycinamidine in the cytosol. 5'-Phosphoribosylformylglycinamide:L-glutamine amido-ligase (EC 6.3.5.3), no gene assigned.
- ATP + 5'-Phosphoribosylformylglycinamidine <-> ADP + Phosphate + H+ + AIR in the cytosol. 2-(Formamido)-N1-(5-phosphoribosyl)acetamidine cyclo-ligase (EC 6.3.3.1), no gene assigned.
- H2O + GppppG -> GTP + GMP in the cytosol. P1,P4-Bis(5'-nucleosyl)-tetraphosphate nucleotidohydrolase (EC 3.6.1.17), no gene assigned.
- H2O + 2 H+ + Allantoate -> CO2 + NH3 + Ureidoglycine in the cytosol. allantoate amidinohydrolase (decarboxylating) (EC 3.5.3.9), no gene assigned.
- H2O + XppppX -> XMP + XTP in the cytosol. P1,P4-Bis(5'-nucleosyl)-tetraphosphate nucleotidohydrolase (EC 3.6.1.17), no gene assigned.
- H2O + XTP -> PPi + XMP in the cytosol. XTP pyrophosphohydrolase (EC 3.6.1.19), no gene assigned.
- H2O + dITP -> PPi + dIMP in the cytosol. 2'-Deoxyinosine-5'-triphosphate pyrophosphohydrolase (EC 3.6.1.19), no gene assigned.
- PRPP + 5-Amino-4-imidazolecarboxyamide -> PPi + AICAR in the cytosol. 1-(5'-Phosphoribosyl)-5-amino-4-imidazolecarboxamide:pyrophosphate (EC 2.4.2.7), no gene assigned.
- ATP + L-Aspartate + 5'-Phosphoribosyl-4-carboxy-5-aminoimidazole -> ADP + Phosphate + 2 H+ + SAICAR in the cytosol. 1-(5-Phosphoribosyl)-5-amino-4-carboxyimidazole:L-aspartate ligase (EC 6.3.2.6), no gene assigned.
- 5'-Phosphoribosyl-4-carboxy-5-aminoimidazole -> H+ + 5-phosphoribosyl-5-carboxyaminoimidazole in the cytosol. 5-carboxyamino-1-(5-phospho-D-ribosyl)imidazole carboxymutase (EC 5.4.99.18), no gene assigned.
- GTP + trdrd -> H2O + dGTP + trdox in the cytosol. Ribonucleotide reductase: GTP (EC 1.17.4.2), no gene assigned.
- H2O + dGTP -> PPi + dGMP in the cytosol. 2'-Deoxyguanosine 5'-triphosphate pyrophosphohydrolase (EC 3.6.1.19), no gene assigned.
- H2O + dGMP -> Phosphate + H+ + Deoxyguanosine in the cytosol. 2'-Deoxyguanosine 5'-monophosphate phosphohydrolase (EC 3.1.3.5, 3.1.3.5), no gene assigned.
- H+ + Deoxyguanosine + Triphosphate -> H2O + dGTP in the cytosol. dGTP triphosphohydrolase (EC 3.1.5.1), no gene assigned.
- ATP + dGMP <-> ADP + dGDP in the cytosol. ATP:(d)GMP phosphotransferase (EC 2.7.4.12, 2.7.4.8), no gene assigned.
- Phosphoenolpyruvate + dGDP -> Pyruvate + dGTP in the cytosol. dATP:pyruvate O2-phosphotransferase (EC 2.7.1.40), no gene assigned.